Organism: Prolixibacter bellariivorans. Proteins placed by automatic annotation (unreviewed entries).

Sub-pathway: glycine from L-serine
Step 1 of 1: glycine hydroxymethyltransferase (EC 2.1.2.1). Genes: glyA (PbJCM13498_06550, A0A5M4AV24)
  (6R)-5,10-methylene-5,6,7,8-tetrahydrofolate + glycine + H2O = (6S)-5,6,7,8-tetrahydrofolate + L-serine [RHEA:15481]

Pathway: glycine biosynthesis (amino-acid biosynthesis) in Prolixibacter bellariivorans.
